MapMan bin: Coenzyme metabolism > tetrapyrrol biosynthesis > protoporphyrin IX formation > protoporphyrinogen IX oxidase
Species: Dioscorea dumetorum
Database: MapMan bin assignment (PLAZA 5.0)
Identifier: 7.12.4.3
Parent bin: Coenzyme metabolism > tetrapyrrol biosynthesis > protoporphyrin IX formation

Genes assigned to this bin (1):
- DDU526G0110
